Lipopolysaccharide biosynthesis in Woeseia oceani

Class: Bacterial outer membrane biogenesis. Proteins placed by automatic annotation (unreviewed entries).

Member: 3-deoxy-8-phosphooctulonate synthase (EC 2.5.1.55). Genes: kdsA (BA177_07645, A0A193LF57)
  D-arabinose 5-phosphate + phosphoenolpyruvate + H2O = 3-deoxy-alpha-D-manno-2-octulosonate-8-phosphate + phosphate [RHEA:14053]
Member: Kdo2-lipid IVA acyltransferase (EC 2.3.1.241). Genes: lpxL (BA177_03075, A0A193LD13)
  an alpha-Kdo-(2->4)-alpha-Kdo-(2->6)-lipid IVA + a fatty acyl-[ACP] = an alpha-Kdo-(2->4)-alpha-Kdo-(2->6)-(acyl)-lipid IVA + holo-[ACP] [RHEA:69396]
